Pyruvate metabolism - Candidatus Planktophila versatilis
KEGG pathway pvs00620
Organism: Candidatus Planktophila versatilis (Prokaryotes > Bacteria > Actinomycetota > Planktophila)
Projected from a reference pathway through KEGG orthologs, so not all of it need apply to this organism.
Class: Metabolism > Carbohydrate metabolism

Pyruvate oxidation, pyruvate => acetyl-CoA (module M00307, complete in this genome)
1. Pyruvate + Thiamin diphosphate => 2-(alpha-Hydroxyethyl)thiamine diphosphate. Pyruvate + Thiamin diphosphate <=> 2-(alpha-Hydroxyethyl)thiamine diphosphate + CO2 (R00014, EC 1.2.4.1). Catalysed by pyruvate dehydrogenase E1 component: A1sIA79_01280.
2. 2-(alpha-Hydroxyethyl)thiamine diphosphate + Enzyme N6-(lipoyl)lysine <=> [Dihydrolipoyllysine-residue acetyltransferase] S-acetyldihydrolipoyllysine + Thiamin diphosphate (R03270, EC 1.2.4.1). Catalysed by pyruvate dehydrogenase E1 component: A1sIA79_01280.
3. [Dihydrolipoyllysine-residue acetyltransferase] S-acetyldihydrolipoyllysine <=> Acetyl-CoA + Enzyme N6-(dihydrolipoyl)lysine. Acetyl-CoA + Enzyme N6-(dihydrolipoyl)lysine <=> CoA + [Dihydrolipoyllysine-residue acetyltransferase] S-acetyldihydrolipoyllysine (R02569, EC 2.3.1.12). Catalysed by pyruvate dehydrogenase E2 component (dihydrolipoyllysine-residue acetyltransferase): A1sIA79_03785.
- Alternative to steps 1-3: Pyruvate => Acetyl-CoA. Pyruvate + CoA + NAD+ <=> Acetyl-CoA + CO2 + NADH + H+ (R00209, EC 1.2.1.104). Catalysed by pyruvate dehydrogenase E1 component: A1sIA79_01280; dihydrolipoyl dehydrogenase: A1sIA79_03780; pyruvate dehydrogenase E2 component (dihydrolipoyllysine-residue acetyltransferase): A1sIA79_03785.
4. Enzyme N6-(dihydrolipoyl)lysine <=> Enzyme N6-(lipoyl)lysine. Enzyme N6-(dihydrolipoyl)lysine + NAD+ <=> Enzyme N6-(lipoyl)lysine + NADH + H+ (R07618, EC 1.8.1.4). Catalysed by dihydrolipoyl dehydrogenase: A1sIA79_03780.

CAM (Crassulacean acid metabolism), dark (module M00168, complete in this genome)
1. Phosphoenolpyruvate + CO2 => Oxaloacetate. Orthophosphate + Oxaloacetate <=> H2O + Phosphoenolpyruvate + CO2 (R00345, EC 4.1.1.31). Catalysed by phosphoenolpyruvate carboxylase: A1sIA79_00585.
2. Oxaloacetate <=> (S)-Malate. (S)-Malate + NAD+ <=> Oxaloacetate + NADH + H+ (R00342, EC 1.1.1.37). Catalysed by malate dehydrogenase: A1sIA79_05170.

Further reactions
- Pyruvate <=> Phosphoenolpyruvate. ATP + Pyruvate + Orthophosphate <=> AMP + Phosphoenolpyruvate + Diphosphate (R00206, EC 2.7.9.1). Catalysed by pyruvate, orthophosphate dikinase: A1sIA79_02275.
- Phosphoenolpyruvate => Pyruvate. ATP + Pyruvate <=> ADP + Phosphoenolpyruvate (R00200, EC 2.7.1.40). Catalysed by pyruvate kinase: A1sIA79_02785.
- Acetate <=> Acetyl adenylate. ATP + Acetate <=> Diphosphate + Acetyl adenylate (R00316, EC 6.2.1.1). Catalysed by acetyl-CoA synthetase: A1sIA79_06240.
- Acetyl adenylate <=> Acetyl-CoA. Acetyl adenylate + CoA <=> AMP + Acetyl-CoA (R00236, EC 6.2.1.1). Catalysed by acetyl-CoA synthetase: A1sIA79_06240.
- (S)-Malate <=> Pyruvate. (S)-Malate + NAD+ <=> Pyruvate + CO2 + NADH + H+ (R00214, EC 1.1.1.38). Catalysed by malate dehydrogenase (oxaloacetate-decarboxylating): A1sIA79_06355.
- Acetyl-CoA => Malonyl-CoA. ATP + Acetyl-CoA + HCO3- <=> ADP + Orthophosphate + Malonyl-CoA (R00742, EC 6.4.1.2). Catalysed by acetyl-CoA/propionyl-CoA/long-chain acyl-CoA carboxylase, biotin carboxylase, biotin carboxyl carrier protein: A1sIA79_05075; acetyl-CoA/propionyl-CoA carboxylase carboxyl transferase subunit: A1sIA79_01730.
- Acetyl-CoA => alpha-Isopropylmalate. alpha-Isopropylmalate + CoA <=> Acetyl-CoA + 3-Methyl-2-oxobutanoic acid + H2O (R01213, EC 2.3.3.13). Catalysed by 2-isopropylmalate synthase: A1sIA79_01510, A1sIA79_04405.
- (R)-Lactate => Pyruvate. (R)-Lactate + 2 Ferricytochrome c <=> Pyruvate + 2 Ferrocytochrome c + 2 H+ (R00197, EC 1.1.2.4). Catalysed by D-lactate dehydrogenase (cytochrome): A1sIA79_01910.
- Phosphoenolpyruvate => Pyruvate. Nucleoside triphosphate + Pyruvate <=> NDP + Phosphoenolpyruvate (R02320, EC 2.7.1.40). Catalysed by pyruvate kinase: A1sIA79_02785.
- (S)-Malate <=> Fumarate. (S)-Malate <=> Fumarate + H2O (R01082, EC 4.2.1.2). Catalysed by fumarate hydratase, class I: A1sIA79_00750.
- (S)-Lactate => Pyruvate. (S)-Lactate + 2 Ferricytochrome c <=> Pyruvate + 2 Ferrocytochrome c + 2 H+ (R00196, EC 1.1.2.3). Catalysed by L-lactate dehydrogenase (cytochrome): A1sIA79_06670.
- Acetaldehyde <=> Acetate. Acetaldehyde + NAD+ + H2O <=> Acetate + NADH + H+ (R00710, EC 1.2.1.3). Catalysed by aldehyde dehydrogenase (NAD+): A1sIA79_05095.
- (R)-S-Lactoylglutathione => (R)-Lactate. (R)-S-Lactoylglutathione + H2O <=> Glutathione + (R)-Lactate (R01736, EC 3.1.2.6). Catalysed by hydroxyacylglutathione hydrolase: A1sIA79_03480.

Compounds on the reference map, across all species
Pyruvate; Acetyl-CoA; Acetate; Oxaloacetate; Succinate; Formate; Thiamin diphosphate; Phosphoenolpyruvate; Malonyl-CoA; Acetaldehyde; Fumarate; (S)-Malate; (S)-Lactate; Acetyl phosphate; (R)-Lactate; Acetoacetyl-CoA; (S)-Lactaldehyde; Ethanol; Methylglyoxal; (R)-Lactaldehyde; (R)-2-Hydroxybutane-1,2,4-tricarboxylate; (R)-2-Ethylmalate; alpha-Isopropylmalate; Acetylenedicarboxylate; (R)-S-Lactoylglutathione; 2-Hydroxyethylenedicarboxylate; 2-(alpha-Hydroxyethyl)thiamine diphosphate; Acetyl adenylate; 2-Propylmalate; Enzyme N6-(lipoyl)lysine; Enzyme N6-(dihydrolipoyl)lysine; [Dihydrolipoyllysine-residue acetyltransferase] S-acetyldihydrolipoyllysine

Modules complete in this genome
- CAM (Crassulacean acid metabolism), dark (M00168)
- Pyruvate oxidation, pyruvate => acetyl-CoA (M00307)

Related pathways
- Glycolysis / Gluconeogenesis; Citrate cycle (TCA cycle); Fatty acid biosynthesis; Alanine, aspartate and glutamate metabolism; Glycine, serine and threonine metabolism; Valine, leucine and isoleucine biosynthesis; Lysine biosynthesis; Glyoxylate and dicarboxylate metabolism; Propanoate metabolism; Butanoate metabolism; Nicotinate and nicotinamide metabolism
